Organism: Rattus norvegicus (translated from human by orthology)

Regulation collected from pathway and interaction resources:
1. Acvr1 (Activin receptor type-1) acts on [this gene product] [HPRD, PhosphoPoint; PMID 12651901]
2. Acvr1b acts on [this gene product] [CellCall, HPRD, PhosphoPoint; PMID 12651901]
3. Acvr2a acts on [this gene product] [CellCall, HPRD, PhosphoPoint; PMID 12651901]
4. Acvr2b acts on [this gene product] [CellCall, HPRD, PhosphoPoint; PMID 12651901]
5. Signalling regulators without a cited paper, each inhibits [this gene product]: Fst [CellChatDB-cofactors, Wang]

Target: Inhbc
Identifier: Q9WUK5
Protein name: Inhibin beta C chain